Glutamate metabolism in Cohnella panacarvi Gsoil 349
Subsystem of EMBL GEMs Cohnella panacarvi Gsoil 349, a genome-scale metabolic model of Cohnella panacarvi Gsoil 349. It holds 3 reactions and 5 genes.
The model file names no subsystems; reactions are grouped by the subsystem or pathway that their identifiers have in BiGG, VMH, KEGG or MetaCyc, so a group may be only a fragment of its pathway.

reaction | equation | compartment | EC | gene rule | PMID
GLNS: Glutamine synthetase | ATP + L-Glutamate + Ammonium => ADP + L-Glutamine + H+ + Phosphate | cytosol | 6.3.1.2 | WP_027084802.1 or WP_027085564.1 | -
GLUSy: Glutamate synthase (NADPH) | 2-Oxoglutarate + L-Glutamine + H+ + NADPH => 2 L-Glutamate + NADP+ | cytosol | 1.4.1.13 | WP_027084758.1 and WP_027087594.1 | -
GLUDy: Glutamate dehydrogenase (NADP) | L-Glutamate + H2O + NADP+ <=> 2-Oxoglutarate + H+ + NADPH + Ammonium | cytosol | 1.4.1.4 | WP_027087296.1 | -

Genes: WP_027084802.1, WP_027085564.1, WP_027087296.1, WP_027084758.1, WP_027087594.1